Lactobacillus kisonensis DSM 19906 = JCM 15041 (Tjmoutinho/Lactobacillus): Phenylalanine, tyrosine and tryptophan biosynthesis
Organism: Lentilactobacillus kisonensis DSM 19906 = JCM 15041
13 reactions and 17 genes.
The model file names no subsystems; reactions are grouped by the subsystem or pathway that their identifiers have in BiGG, VMH, KEGG or MetaCyc, so a group may be only a fragment of its pathway.

1. Shikimate:NADP+ 3-oxidoreductase (rxn01740_c), EC 1.1.1.25, 1.1.1.282
   NADP + Shikimate <=> NADPH + H+ + 3-Dehydroshikimate  (cytosol)
   Genes: 1423766_._3_._peg_._1284

2. 5-O-(1-Carboxyvinyl)-3-phosphoshikimate phosphate-lyase (chorismate-forming) (rxn01255_c), EC 4.2.3.5
   5-O--1-Carboxyvinyl-3-phosphoshikimate => Phosphate + Chorismate  (cytosol)
   Genes: 1423766_._3_._peg_._1290 or 1423766_._3_._peg_._1291 or 1423766_._3_._peg_._1292

3. Chorismate pyruvate-lyase (amino-accepting) (rxn00727_c), EC 4.1.3.27
   L-Glutamine + Chorismate => Pyruvate + L-Glutamate + H+ + Anthranilate  (cytosol)
   Genes: 1423766_._3_._peg_._3788 or 1423766_._3_._peg_._3789

4. N-(5-Phospho-D-ribosyl)anthranilate:pyrophosphate phosphoribosyl-transferase (rxn00791_c), EC 2.4.2.18
   Anthranilate + PRPP => PPi + H+ + N-5-phosphoribosyl-anthranilate  (cytosol)
   Genes: 1423766_._3_._peg_._3066 or 1423766_._3_._peg_._3067

5. N-(5-Phospho-beta-D-ribosyl)anthranilate ketol-isomerase (rxn02508_c), EC 5.3.1.24
   N-5-phosphoribosyl-anthranilate <=> 1-(2-carboxyphenylamino)-1-deoxyribulose 5-phosphate  (cytosol)
   Genes: 1423766_._3_._peg_._3064

6. 1-(2-Carboxyphenylamino)-1-deoxy-D-ribulose-5-phosphate carboxy-lyase(cyclizing) (rxn02507_c), EC 4.1.1.48
   H+ + 1-(2-carboxyphenylamino)-1-deoxyribulose 5-phosphate => H2O + CO2 + Indoleglycerol phosphate  (cytosol)
   Genes: 1423766_._3_._peg_._3065

7. (1S,2R)-1-C-(indol-3-yl)glycerol 3-phosphate D-glyceraldehyde-3-phosphate-lyase (rxn01682_c), EC 4.1.2.8, 4.2.1.20
   Indoleglycerol phosphate <=> Glyceraldehyde3-phosphate + indol  (cytosol)
   Genes: (1423766_._3_._peg_._3062 and 1423766_._3_._peg_._3063) or 1423766_._3_._peg_._2029

8. L-serine hydro-lyase (adding indole; L-tryptophan-forming) (rxn00474_c), EC 4.2.1.122, 4.2.1.20
   L-Serine + indol => H2O + L-Tryptophan  (cytosol)
   Genes: (1423766_._3_._peg_._3062 and 1423766_._3_._peg_._3063) or 1423766_._3_._peg_._2029

9. chorismate pyruvate-lyase (amino-accepting; anthranilate-forming) (rxn00726_c), EC 4.1.3.27
   NH3 + Chorismate => H2O + Pyruvate + H+ + Anthranilate  (cytosol)
   Genes: 1423766_._3_._peg_._3788 or 1423766_._3_._peg_._3789

10. L-arogenate:2-oxoglutarate aminotransferase (rxn01270_c), EC 2.6.1.57, 2.6.1.78
   Oxaloacetate + Pretyrosine <=> L-Aspartate + Prephenate  (cytosol)
   Genes: 1423766_._3_._peg_._1241

11. Phosphoenolpyruvate:D-erythrose-4-phosphate C-(1-carboxyvinyl)transferase (phosphate hydrolysing, 2-carboxy-2-oxoethyl-forming) (rxn01332_c), EC 2.5.1.54, 4.1.2.15
   H2O + Phosphoenolpyruvate + D-Erythrose4-phosphate => Phosphate + DAHP  (cytosol)
   Genes: 1423766_._3_._peg_._3786

12. 2-Dehydro-3-deoxy-D-arabino-heptonate 7-phosphate phosphate-lyase (cyclyzing) (rxn02212_c), EC 4.2.3.4
   DAHP => Phosphate + 5-Dehydroquinate  (cytosol)
   Genes: 1423766_._3_._peg_._3784

13. 3-Dehydroquinate hydro-lyase (rxn02213_c), EC 4.2.1.10
   5-Dehydroquinate => H2O + 3-Dehydroshikimate  (cytosol)
   Genes: 1423766_._3_._peg_._1296

Genes: 1423766_._3_._peg_._3062, 1423766_._3_._peg_._3063, 1423766_._3_._peg_._2029, 1423766_._3_._peg_._3784, 1423766_._3_._peg_._3788, 1423766_._3_._peg_._3789, 1423766_._3_._peg_._1284, 1423766_._3_._peg_._1290, 1423766_._3_._peg_._1291, 1423766_._3_._peg_._1292, 1423766_._3_._peg_._1241, 1423766_._3_._peg_._3064, 1423766_._3_._peg_._3066, 1423766_._3_._peg_._3067, 1423766_._3_._peg_._1296, 1423766_._3_._peg_._3786, 1423766_._3_._peg_._3065